L-histidine biosynthesis in Dyadobacter koreensis

Class: Amino-acid biosynthesis. Proteins placed by automatic annotation (unreviewed entries).

Sub-pathway: L-histidine from 5-phospho-alpha-D-ribose 1-diphosphate
Step 1 of 9: ATP phosphoribosyltransferase (EC 2.4.2.17). Genes: hisG (SAMN04487995_2778, A0A1H6UW87)
  1-(5-phospho-beta-D-ribosyl)-ATP + diphosphate = 5-phospho-alpha-D-ribose 1-diphosphate + ATP [RHEA:18473]
Step 3 of 9: phosphoribosyl-AMP cyclohydrolase (EC 3.5.4.19); phosphoribosyl-ATP diphosphatase (EC 3.6.1.31). Genes: hisI (SAMN04487995_5492, A0A1H7A7B0)
  1-(5-phospho-beta-D-ribosyl)-5'-AMP + H2O = 1-(5-phospho-beta-D-ribosyl)-5-[(5-phospho-beta-D-ribosylamino)methylideneamino]imidazole-4-carboxamide [RHEA:20049]
  1-(5-phospho-beta-D-ribosyl)-ATP + H2O = 1-(5-phospho-beta-D-ribosyl)-5'-AMP + diphosphate + H(+) [RHEA:22828]
Step 4 of 9: 1-(5-phosphoribosyl)-5-[(5-phosphoribosylamino)methylideneamino]imidazole-4-carboxamide isomerase (EC 5.3.1.16). Genes: hisA (SAMN04487995_5490, A0A1H7AHG7)
  1-(5-phospho-beta-D-ribosyl)-5-[(5-phospho-beta-D-ribosylamino)methylideneamino]imidazole-4-carboxamide = 5-[(5-phospho-1-deoxy-D-ribulos-1-ylimino)methylamino]-1-(5-phospho-beta-D-ribosyl)imidazole-4-carboxamide [RHEA:15469]
Step 5 of 9: imidazole glycerol-phosphate synthase (EC 4.3.2.10). Genes: hisF (SAMN04487995_5491, A0A1H7AKJ5)
  5-[(5-phospho-1-deoxy-D-ribulos-1-ylimino)methylamino]-1-(5-phospho-beta-D-ribosyl)imidazole-4-carboxamide + L-glutamine = D-erythro-1-(imidazol-4-yl)glycerol 3-phosphate + 5-amino-1-(5-phospho-beta-D-ribosyl)imidazole-4-carboxamide + L-glutamate + H(+) [RHEA:24793]
Step 5 of 9: imidazole glycerol-phosphate synthase (EC 4.3.2.10); glutaminase (EC 3.5.1.2). Genes: hisH (SAMN04487995_5489, A0A1H7A768)
  5-[(5-phospho-1-deoxy-D-ribulos-1-ylimino)methylamino]-1-(5-phospho-beta-D-ribosyl)imidazole-4-carboxamide + L-glutamine = D-erythro-1-(imidazol-4-yl)glycerol 3-phosphate + 5-amino-1-(5-phospho-beta-D-ribosyl)imidazole-4-carboxamide + L-glutamate + H(+) [RHEA:24793]
  L-glutamine + H2O = L-glutamate + NH4(+) [RHEA:15889]
Step 6 of 9: imidazoleglycerol-phosphate dehydratase (EC 4.2.1.19); histidinol-phosphatase (EC 3.1.3.15). Genes: hisB (SAMN04487995_4856, A0A1H6Z161)
  D-erythro-1-(imidazol-4-yl)glycerol 3-phosphate = 3-(imidazol-4-yl)-2-oxopropyl phosphate + H2O [RHEA:11040]
  L-histidinol phosphate + H2O = L-histidinol + phosphate [RHEA:14465]
Step 7 of 9: histidinol-phosphate transaminase (EC 2.6.1.9). Genes: hisC (SAMN04487995_2774, A0A1H6UXQ8)
  L-histidinol phosphate + 2-oxoglutarate = 3-(imidazol-4-yl)-2-oxopropyl phosphate + L-glutamate [RHEA:23744]
Step 9 of 9: histidinol dehydrogenase (EC 1.1.1.23). Genes: hisD (SAMN04487995_2777, A0A1H6V0M8)
  L-histidinol + 2 NAD(+) + H2O = L-histidine + 2 NADH + 3 H(+) [RHEA:20641]
